L-lysine degradation via saccharopine pathway in Fusarium heterosporum

Class: Amino-acid degradation. Proteins placed by automatic annotation (unreviewed entries).

Other members. Genes: FHETE_6684 (A0A8H5TA40), FHETE_1786 (A0A8H5TRX3)
